One subsystem of AGORA2 Weissella confusa LBAE C39 2, a genome-scale metabolic model of Weissella confusa LBAE C39 2, version 2.01: 19 reactions and 15 genes.

1. Meso-diaminopimelate D-dehydrogenase, EC 1.4.1.16
   meso-2,6-Diaminoheptanedioate + H2O + NADP+ ⇌ H+ + L-2-Amino-6-oxopimelate + NADPH + Ammonium  (cytosol)
   Genes: 1127131.3.845.peg

2. dihydrofolate synthase, EC 6.3.2.12
   ATP + Dihydropteroate + L-glutamate → ADP + 7,8-Dihydrofolate + H+ + phosphate  (cytosol)
   Genes: 1127131.3.1282_11_19.peg or 1127131.3.1486_11_19.peg

3. dihydrofolate reductase, EC 1.5.1.3
   7,8-Dihydrofolate + NADP+ ⇌ Folate + NADPH  (cytosol)
   Genes: g.24438.CDS.718

4. Dihydrofolate Reductase, EC 1.5.1.3
   7,8-Dihydrofolate + H+ + NADPH ⇌ NADP+ + 5,6,7,8-Tetrahydrofolate  (cytosol)
   Genes: 1127131.3.218_12.peg

5. Folylpolyglutamate Synthetase, EC 6.3.2.17
   ATP + 4 L-glutamate + 5,6,7,8-Tetrahydrofolate → pentaglutamyl folate (THF) + ADP + 3 H2O + H+ + phosphate  (cytosol)
   Genes: 1127131.3.peg.1282 or 1127131.3.peg.1486

6. TetrahydrofolateL-glutamate gamma-ligase (ADP-forming), EC 6.3.2.17
   ATP + L-glutamate + 5,6,7,8-Tetrahydrofolate → ADP + H+ + phosphate + Tetrahydrofolyl-[Glu](2)  (cytosol)
   Genes: 1127131.3.1282_11_19.peg or 1127131.3.1486_11_19.peg

7. Formate-Tetrahydrofolate Ligase, EC 6.3.2.17
   ATP + Formate + 5,6,7,8-Tetrahydrofolate → 10-Formyltetrahydrofolate + ADP + phosphate  (cytosol)
   Genes: g.24438.CDS.764

8. Folylpolyglutamate Synthetase (10Fthf), EC 6.3.2.17
   10-Formyltetrahydrofolate + ATP + 4 L-glutamate → 10-formyltetrahydrofolate-[Glu](5) + ADP + 3 H2O + H+ + phosphate  (cytosol)
   Genes: (g.24438.CDS.1700 or g.24438.CDS.1513) and (g.24438.CDS.1700 or g.24438.CDS.1513)

9. Methenyltetrahydrofolate Cyclohydrolase, EC 3.5.4.9
   H2O + 5,10-Methenyltetrahydrofolate ⇌ 10-Formyltetrahydrofolate + H+  (cytosol)
   Genes: g.24438.CDS.764 or (g.24438.CDS.1038 and g.24438.CDS.1038)

10. Glutamate formiminotransferase (EC 2.1.2.5) @ Glutamate formyltransferase
   5-Formiminotetrahydrofolate + L-glutamate ⇌ N-Formimidoyl-L-glutamate + H+ + 5,6,7,8-Tetrahydrofolate  (cytosol)
   Genes: g.24438.CDS.1357

11. Glycine Cleavage System, EC 2.1.2.10
   Glycine + NAD+ + 5,6,7,8-Tetrahydrofolate → CO2 + 5,10-Methylenetetrahydrofolate + NADH + Ammonium  (cytosol)
   Genes: g.24438.CDS.850

12. methylenetetrahydrofolate reductase NADPH2, EC 1.5.1.20
   5-Methyltetrahydrofolate + NADP+ ⇌ 2 H+ + 5,10-Methylenetetrahydrofolate + NADPH  (cytosol)

13. Methylenetetrahydrofolate Dehydrogenase (NADP), EC 1.5.1.5
   5,10-Methylenetetrahydrofolate + NADP+ ⇌ 5,10-Methenyltetrahydrofolate + NADPH  (cytosol)
   Genes: g.24438.CDS.1038 and g.24438.CDS.1038

14. aminomethyltransferase
   5-formyltetrahydrofolate(2-) + H+ ⇌ H2O + 5,10-Methenyltetrahydrofolate  (cytosol)
   Genes: g.24438.CDS.850

15. 5-Formethyltetrahydrofolate Cyclo-Ligase, EC 6.3.3.2
   5-formyltetrahydrofolate(2-) + ATP → ADP + 5,10-Methenyltetrahydrofolate + phosphate  (cytosol)
   Genes: g.24438.CDS.1421

16. GTP 7, 8-8, 9-Dihydrolase, EC 3.5.4.16
   GTP + H2O → Formamidopyrimidine nucleoside triphosphate  (cytosol)
   Genes: g.24438.CDS.2052

17. Formamidopyrimidine Nucleoside Triphosphate 7, 8-8, 9-Dihydrolase, EC 3.5.4.16
   Formamidopyrimidine nucleoside triphosphate + H2O → 2,5-Diaminopyrimidine nucleoside triphosphate + Formate + H+  (cytosol)
   Genes: g.24438.CDS.2052

18. GTP 7, 8-8, 9-Dihydrolase, EC 3.5.4.16
   2,5-Diaminopyrimidine nucleoside triphosphate → 2,5-Diamino-6-(5-triphosphoryl-3,4-trihydroxy-2-oxopentyl)- amino-4-oxopyrimidine  (cytosol)
   Genes: g.24438.CDS.2052

19. 2-Amino-4-Hydroxy-6- (Erythro-1, 2, 3-Trihydroxypropyl) Dihydropteridine Triphosphate 7, 8-8, 9-Dihydrolase, EC 3.5.4.16
   7,8-dihydroneopterin 3-triphosphate(4-) + H2O → 2,5-Diamino-6-(5-triphosphoryl-3,4-trihydroxy-2-oxopentyl)- amino-4-oxopyrimidine  (cytosol)
   Genes: g.24438.CDS.2052

Genes: 1127131.3.845.peg, g.24438.CDS.718, 1127131.3.218_12.peg, 1127131.3.1282_11_19.peg, 1127131.3.1486_11_19.peg, g.24438.CDS.850, 1127131.3.peg.1282, 1127131.3.peg.1486, g.24438.CDS.1700, g.24438.CDS.1513, g.24438.CDS.1421, g.24438.CDS.764, g.24438.CDS.1357, g.24438.CDS.1038, g.24438.CDS.2052

Subsystem: Folate metabolism